GDP-L-fucose biosynthesis via de novo pathway in Vibrio ruber DSM 16370

Class: Nucleotide-sugar biosynthesis. Proteins placed by automatic annotation (unreviewed entries).

Sub-pathway: GDP-L-fucose from GDP-alpha-D-mannose
Step 2 of 2: GDP-L-fucose synthase (EC 1.1.1.271). Genes: fcl (VR7878_02257, A0A1R4LLK7)
  GDP-beta-L-fucose + NADP(+) = GDP-4-dehydro-alpha-D-rhamnose + NADPH + H(+) [RHEA:18885]
